Organism: Rattus norvegicus (translated from human by orthology)
Evidence: text mining, prediction, high-throughput screens or automatic expansion of pathway diagrams; not curated as such by hand

Text-mined or predicted regulation:
Transcription factors without a cited paper, each regulates transcription of [this gene product]: A0A8I5ZMQ8, Esr1, Ets1, Fos, Foxa1, Gata3, Hnf4a, Prdm14, Spi1, Tfap2c [PAZAR, DoRothEA confidence D]; Myod1 [ReMap, DoRothEA confidence D]

Target: Stx8
Identifier: Q9Z2Q7
Protein name: Syntaxin-8